Organism: Lelliottia steviae LST-1, genome GCF_015209785.1 (Gammaproteobacteria); 4 of 11 orthologous groups of one pathway present.

- Gdh, Glucose 1-dehydrogenase (COG1063; EC 1.1.1.47): INR88_RS12415 (WP_062568718.1, 341 aa)
- Gld, Glucose 1-dehydrogenase (COG2303; EC 1.1.5.9): INR88_RS11210 (WP_193987674.1, 556 aa), INR88_RS13050 (WP_193987831.1, 564 aa)
- Gnl, Gluconolactonase (COG3386; EC 3.1.1.17): INR88_RS15130 (WP_193988015.1, 291 aa)
- Gad, Gluconate dehydratase (COG4948; EC 4.2.1.39): INR88_RS00500 (WP_062567189.1, 391 aa), INR88_RS11455 (WP_193987704.1, 370 aa)
Not found in this genome: GntK (COG3265), GntF (COG1070), CutA (COG1529), CutB (COG1319), CutC (COG2080), GckA (COG2379), GarK (COG1929)

Pathway or system: Non-phosphorylated Entner-Doudoroff pathway.
